Glycolysis in Pigmentiphaga humi

Class: Carbohydrate degradation. Proteins placed by automatic annotation (unreviewed entries).

Sub-pathway: D-glyceraldehyde 3-phosphate and glycerone phosphate from D-glucose
Step 2 of 4: glucose-6-phosphate isomerase (EC 5.3.1.9). Genes: pgi (PIGHUM_02189, A0A3P4B238)
  alpha-D-glucose 6-phosphate = beta-D-fructose 6-phosphate [RHEA:11816]
Step 4 of 4: fructose-bisphosphate aldolase (EC 4.1.2.13). Genes: fda (PIGHUM_02666, A0A3P4B4K8)
  beta-D-fructose 1,6-bisphosphate = D-glyceraldehyde 3-phosphate + dihydroxyacetone phosphate [RHEA:14729]

Sub-pathway: D-glyceraldehyde 3-phosphate from glycerone phosphate
Step 1 of 1: triose-phosphate isomerase (EC 5.3.1.1). Genes: tpiA (PIGHUM_02970, A0A3P4B4N3)
  D-glyceraldehyde 3-phosphate = dihydroxyacetone phosphate [RHEA:18585]

Sub-pathway: pyruvate from D-glyceraldehyde 3-phosphate
Step 2 of 5: phosphoglycerate kinase (EC 2.7.2.3). Genes: pgk (PIGHUM_02668, A0A3P4B3G5)
  (2R)-3-phosphoglycerate + ATP = (2R)-3-phospho-glyceroyl phosphate + ADP [RHEA:14801]
Step 3 of 5: phosphoglycerate mutase (2,3-diphosphoglycerate-dependent) (EC 5.4.2.11); phosphoglycerate mutase (2,3-diphosphoglycerate-independent) (EC 5.4.2.12). Genes: gpmA (PIGHUM_02596, A0A3P4B2L8)
  (2R)-2-phosphoglycerate = (2R)-3-phosphoglycerate [RHEA:15901]
Step 4 of 5: phosphopyruvate hydratase (EC 4.2.1.11). Genes: eno (PIGHUM_04685, A0A3P4B8M0)
  (2R)-2-phosphoglycerate = phosphoenolpyruvate + H2O [RHEA:10164]
Step 5 of 5: pyruvate kinase (EC 2.7.1.40). Genes: pykA (PIGHUM_02667, A0A3P4B3U2)
  pyruvate + ATP = phosphoenolpyruvate + ADP + H(+) [RHEA:18157]
